A KEGG organism pathway
Organism: Indicator indicator (greater honeyguide) (Eukaryotes > Animals > Birds > other Telluraves)
Genes are placed on KEGG's reference pathway by orthology. The organism may not use every step.
Only part of this genome's gene assignments is listed here.

Reaction sequence 1 (genes listed for only part of it):
1. D-Glucose 1-phosphate => UDP-glucose. Reaction R00289.
2. UDP-glucose => UDP-glucuronate. UDP-glucose + H2O + 2 NAD+ <=> UDP-glucuronate + 2 NADH + 2 H+ (R00286, EC 1.1.1.22). Catalysed by UDPglucose 6-dehydrogenase: UGDH (128968546).
3. UDP-glucuronate <=> beta-D-Glucuronoside. Reaction R01383.
4. beta-D-Glucuronoside => D-Glucuronate. H2O + beta-D-Glucuronoside <=> D-Glucuronate + Alcohol (R01478, EC 3.2.1.31). Catalysed by beta-glucuronidase: GUSB (128976890); klotho: KL (128972058).
5. D-Glucuronate <=> L-Gulonate. L-Gulonate + NADP+ <=> D-Glucuronate + NADPH + H+ (R01481, EC 1.1.1.2). Catalysed by alcohol dehydrogenase (NADP+): AKR1A1 (128969697).
6. L-Gulonate <=> L-Gulono-1,4-lactone. L-Gulono-1,4-lactone + H2O <=> L-Gulonate (R02933, EC 3.1.1.17). Catalysed by gluconolactonase: 128968605.
7. L-Gulono-1,4-lactone => Ascorbate. Reaction R03184 then R00647 or R10053.

Further reactions:
* D-Glucuronolactone <=> D-Glucarate. D-Glucuronolactone + NAD+ + 2 H2O <=> D-Glucarate + NADH + H+ (R02957, EC 1.2.1.3). Catalysed by aldehyde dehydrogenase family 9 member A1: ALDH9A1 (128969329); aldehyde dehydrogenase family 7 member A1: ALDH7A1 (128979192).

This pathway is Ascorbate and aldarate metabolism - Indicator indicator (greater honeyguide).
KEGG pathway iin00053
Class: Metabolism > Carbohydrate metabolism
